Gut microbiome atlas model msp_1843: genome-scale metabolic model of unclassified Bacteroides (metagenomic species pangenome msp_1843)
An automatically built model of a metagenomic species pangenome from the Human Gut Microbiome Atlas. It has no gene rules.

The model has 1457 reactions, 1433 metabolites and 0 genes. Metabolites by compartment: cytosol 1288, boundary 144, extracellularC 1.
The model file names no subsystems; reactions are grouped by the subsystem or pathway that their identifiers have in BiGG, VMH, KEGG or MetaCyc, so a group may be only a fragment of its pathway.

Subsystems (reactions, genes):
- Reactions with no subsystem: 429, 0
- Transport: 155, 0
- Exchange and demand reactions: 135, 0
- Purine metabolism: 63, 0
- Pyrimidine metabolism: 47, 0
- Fatty acid biosynthesis: 39, 0
- Porphyrin and chlorophyll metabolism: 34, 0
- Glycine, serine and threonine metabolism: 22, 0
- Aminoacyl-tRNA biosynthesis: 17, 0
- Alanine, aspartate and glutamate metabolism: 16, 0
- Arginine and proline metabolism: 16, 0
- Phenylalanine, tyrosine and tryptophan biosynthesis: 16, 0
- Pentose and glucuronate interconversions: 16, 0
- Cysteine and methionine metabolism: 15, 0
- Lysine biosynthesis: 14, 0
- Pantothenate and CoA biosynthesis: 13, 0
- Glycolysis / Gluconeogenesis: 13, 0
- Starch and sucrose metabolism: 13, 0
- Nicotinate and nicotinamide metabolism: 13, 0
- Galactose metabolism: 13, 0
- Ubiquinone and other terpenoid-quinone biosynthesis: 12, 0
- Terpenoid backbone biosynthesis: 12, 0
- Amino sugar and nucleotide sugar metabolism: 11, 0
- Pyruvate metabolism: 11, 0
- One carbon pool by folate: 11, 0
- Valine, leucine and isoleucine biosynthesis: 11, 0
- Riboflavin metabolism: 10, 0
- Folate biosynthesis: 10, 0
- Lipopolysaccharide biosynthesis: 10, 0
- Glyoxylate and dicarboxylate metabolism: 9, 0
- Citrate cycle (TCA cycle): 9, 0
- Thiamine metabolism: 9, 0
- Fructose and mannose metabolism: 9, 0
- Pentose phosphate pathway: 9, 0
- Fatty Acid Degradation: 9, 0
- Vitamin B6 metabolism: 8, 0
- Glycerolipid metabolism: 8, 0
- Peptidoglycan biosynthesis: 8, 0
- Propanoate metabolism: 7, 0
- Sphingolipid metabolism: 7, 0
- Drug metabolism - other enzymes: 7, 0
- Glutathione metabolism: 6, 0
- Streptomycin biosynthesis: 6, 0
- Histidine metabolism: 6, 0
- Butanoate metabolism: 6, 0
- Valine, leucine and isoleucine degradation: 5, 0
- Glycerophospholipid metabolism: 5, 0
- Biotin metabolism: 5, 0
- Benzoate degradation: 5, 0
- Nitrogen metabolism: 4, 0
- Tryptophan metabolism: 4, 0
- Tyrosine metabolism: 4, 0
- Taurine and hypotaurine metabolism: 3, 0
- D-Glutamine and D-glutamate metabolism: 3, 0
- D-Alanine metabolism: 3, 0
- Methane metabolism: 3, 0
- beta-Alanine metabolism: 3, 0
- Inositol phosphate metabolism: 3, 0
- Phenylpropanoid biosynthesis: 3, 0
- Selenocompound metabolism: 3, 0
- Nitrotoluene degradation: 3, 0
- Drug metabolism - cytochrome P450: 3, 0
- Tropane, piperidine and pyridine alkaloid biosynthesis: 2, 0
- Phenylalanine metabolism: 2, 0
- Carbon fixation in photosynthetic organisms: 2, 0
- L-idonate degradation: 2, 0
- Cyanoamino acid metabolism: 2, 0
- Ether lipid metabolism: 2, 0
- Butirosin and neomycin biosynthesis: 2, 0
- Biosynthesis of ansamycins: 2, 0
- Naphthalene degradation: 2, 0
- Metabolism of xenobiotics by cytochrome P450: 2, 0
- Ascorbate and aldarate metabolism: 2, 0
- Lipoic acid metabolism: 2, 0
- superpathway of fatty acid biosynthesis II (plant): 2, 0
- Chloroalkane and chloroalkene degradation: 2, 0
- (aminomethyl)phosphonate degradation: 1, 0
- nylon-6 oligomer degradation: 1, 0
- pyruvate fermentation to acetate and lactate I: 1, 0
- superoxide radicals degradation: 1, 0
- glucose and glucose-1-phosphate degradation: 1, 0
- superpathway of chorismate metabolism: 1, 0
- S-methyl-5-thio-alpha-D-ribose 1-phosphate degradation II: 1, 0
- Phosphonate and phosphinate metabolism: 1, 0
- Sulfur metabolism: 1, 0
- sorbitol biosynthesis II: 1, 0
- beta-alanine biosynthesis II: 1, 0
- glycerol degradation V: 1, 0
- choline-O-sulfate degradation: 1, 0
- Aminobenzoate degradation: 1, 0
- Synthesis and degradation of ketone bodies: 1, 0
- superpathway of (Kdo)2-lipid A biosynthesis: 1, 0
- homospermidine biosynthesis: 1, 0
- Retinol metabolism: 1, 0
- L-lysine biosynthesis I: 1, 0
- Lysine degradation: 1, 0
- superpathway of seleno-compound metabolism: 1, 0
- Steroid hormone biosynthesis: 1, 0
- D-Arginine and D-ornithine metabolism: 1, 0
- lactose degradation II: 1, 0
- Chlorocyclohexane and chlorobenzene degradation: 1, 0
- poly(ribitol phosphate) wall teichoic acid biosynthesis I (B. subtilis): 1, 0
- colanic acid building blocks biosynthesis: 1, 0
- formaldehyde oxidation II (glutathione-dependent): 1, 0
- long-chain fatty acid activation: 1, 0
- N-Glycan biosynthesis: 1, 0
- Fatty acid elongation: 1, 0
- Glycosphingolipid biosynthesis - ganglio series: 1, 0
- Steroid biosynthesis: 1, 0
- UREA CYCLE: 1, 0
- vancomycin resistance I: 1, 0
- Biosynthesis of unsaturated fatty acids: 1, 0
- heptadecane biosynthesis: 1, 0
- 9-decynoate biosynthesis: 1, 0
- enterobacterial common antigen biosynthesis: 1, 0
- superpathway of cytosolic glycolysis (plants), pyruvate dehydrogenase and TCA cycle: 1, 0
- superpathway of branched chain amino acid biosynthesis: 1, 0
- superpathway of phospholipid biosynthesis I (bacteria): 1, 0
- 1,5-anhydrofructose degradation: 1, 0
- ketogluconate metabolism: 1, 0
- Polyketide sugar unit biosynthesis: 1, 0
- ATP biosynthesis: 1, 0
- L-leucine degradation I: 1, 0

Biomass reaction Biomass_Bacteria: 54.613 H2O + 59.98 ATP + 0.001787 NAD + 4.5e-05 NADH + 0.000335 NADPH + 0.000112 NADP + 0.000168 CoA + 0.01128 NH3 + 0.000223 FAD + 0.000223 Pyridoxal phosphate + 0.000223 S-Adenosyl-L-methionine + 0.000279 Acetyl-CoA + 0.2557 L-Glutamate + 0.000223 Heme + 0.003008 Mn2+ + 0.5953 Glycine + 0.003008 Zn2+ + 0.4991 L-Alanine + 0.2091 GTP + 0.3334 L-Lysine + 0.2342 L-Aspartate + 0.000223 GSH + 0.00376 Sulfate + 0.2874 L-Arginine + 0.1298 CTP + 0.2557 L-Glutamine + 0.2097 L-Serine + 0.000223 TPP + 0.003008 Cu2+ + 0.1493 L-Methionine + 0.1401 UTP + 0.004512 Ca2+ + 0.05523 L-Tryptophan + 0.18 L-Phenylalanine + 0.134 L-Tyrosine + 3.1e-05 Malonyl-CoA + 9.8e-05 Succinyl-CoA + 0.08899 L-Cysteine + 0.000223 Tetrahydrofolate + 0.004512 Cl- + 0.4378 L-Leucine + 0.02481 dATP + 0.03327 Putrescine + 0.0921 L-Histidine + 0.000223 5-10-Methylenetetrahydrofolate + 0.2148 L-Proline + 0.2342 L-Asparagine + 0.003008 Co2+ + 0.4119 L-Valine + 0.2465 L-Threonine + 0.000223 10-Formyltetrahydrofolate + 0.000223 Chorismate + 0.000223 Riboflavin + 0.02561 dGTP + 0.007519 Mg + 0.006744 Spermidine + 0.2823 L-Isoleucine + 0.000223 5-Methyltetrahydrofolate + 0.02561 dCTP + 0.02481 TTP + 0.000223 Siroheme + 5.5e-05 Bactoprenyl diphosphate + 0.006767 Fe2+ + 0.006767 fe3 + 0.001345 two linked disacharide tripeptide murein units (uncrosslinked, middle of chain) + 0.000605 two disacharide linked murein units, tripeptide crosslinked tetrapeptide (A2pm->D-ala) (middle of chain) + 0.005381 two linked disacharide tetrapeptide murein units (uncrosslinked, middle of chain) + 0.005448 two disacharide linked murein units, tetrapeptide corsslinked tetrapeptide (A2pm->D-ala) (middle of chain) + 0.000673 three disacharide linked murein units (tetrapeptide crosslinked tetrapeptide (A2pm->D-ala) & tetrapeptide corsslinked tetrapeptide (A2pm->D-ala)) (middle of chain) => 59.81 ADP + 58.8062 Phosphate + 0.7498 PPi + 59.81 H+ + Biomass